# Bacterial chemotaxis - Paracoccus liaowanqingii
KEGG pathway plia02030
Organism: Paracoccus liaowanqingii (Prokaryotes > Bacteria > Alphaproteobacteria > Paracoccus)
Derived from the reference map by orthology, which does not show that the pathway is active here.
Only part of this genome's gene assignments is listed here.
Class: Cellular Processes > Cell motility

Chemotaxis is the process by which cells sense chemical gradients in their environment and then move towards more favorable conditions. In chemotaxis, events at the receptors control autophosphorylation of the CheA histidine kinase, and the phosphohistidine is the substrate for the response regulator CheY, which catalyzes the transfer of the phosphoryl group to a conserved aspartate. The resulting CheY-P can interact with the switch mechanism in the motor. This interaction causes a change in behavior, such as in direction or speed of rotation of flagella.

Interactions and regulation (reference wiring, genes placed by orthology)
* Key: -> activation, -| inhibition, => induced expression, =| repressed expression, --- binding, -+- dissociation, ..> indirect effect, -/- lost interaction, ... state change.
* D-Ribose -> E4191_05875 [rbsB] group (E4191_05875 [rbsB], E4191_12140 [rbsB], E4191_18625 [rbsB], E4191_19445 [rbsB], E4191_20800 [rbsB], E4191_20850 [rbsB], E4191_21975 [rbsB])

Genes
* E4191_04445: protein-glutamate O-methyltransferase CheR [K00575; EC 2.1.1.80]
* motA (E4191_01130): chemotaxis protein MotA [K02556]
* E4191_16540: chemotaxis protein CheB [K03412; EC 3.1.1.61, 3.5.1.44]
* E4191_05875: substrate-binding domain-containing protein [K10439]
* E4191_12140: substrate-binding domain-containing protein [K10439]
* E4191_18625: substrate-binding domain-containing protein [K10439]
* E4191_19445: sugar ABC transporter substrate-binding protein [K10439]
* E4191_20800: substrate-binding domain-containing protein [K10439]
* E4191_20850: substrate-binding domain-containing protein [K10439]
* E4191_21975: substrate-binding domain-containing protein [K10439]
* E4191_16550: PAS domain S-box protein [K13924; EC 2.1.1.80, 3.1.1.61]
* E4191_16555: hypothetical protein [K13924; EC 2.1.1.80, 3.1.1.61]
* E4191_17765: chemotaxis protein CheR [K13924; EC 2.1.1.80, 3.1.1.61]
